Ribosome 50S subunit in Streptococcus thermophilus JIM 8232

Genome GCF_000253395.1 (Bacilli); 32 of 33 orthologous groups present.

- RplA, Ribosomal protein L1 (COG0081): STH8232_RS09005 (WP_002946412.1, 229 aa)
- RplB, Ribosomal protein L2 (COG0090): STH8232_RS09595 (WP_002952161.1, 277 aa)
- RplC, Ribosomal protein L3 (COG0087): STH8232_RS09610 (WP_011681717.1, 208 aa)
- RplD, Ribosomal protein L4 (COG0088): STH8232_RS09605 (WP_002885795.1, 207 aa)
- RplE, Ribosomal protein L5 (COG0094): STH8232_RS09550 (WP_002887058.1, 180 aa)
- RplF, Ribosomal protein L6P/L9E (COG0097): STH8232_RS09535 (WP_002946167.1, 178 aa)
- RplI, Ribosomal protein L9 (COG0359): STH8232_RS09910 (WP_002952263.1, 152 aa)
- RplJ, Ribosomal protein L10 (COG0244): STH8232_RS02865 (WP_014621268.1, 167 aa)
- RplK, Ribosomal protein L11 (COG0080): STH8232_RS09010 (WP_002953535.1, 141 aa)
- RplL, Ribosomal protein L7/L12 (COG0222): STH8232_RS02870 (WP_011680864.1, 122 aa)
- RplM, Ribosomal protein L13 (COG0102): STH8232_RS00645 (WP_002886374.1, 148 aa)
- RplN, Ribosomal protein L14 (COG0093): STH8232_RS09560 (WP_002952155.1, 122 aa)
- RplO, Ribosomal protein L15 (COG0200): STH8232_RS09515 (WP_014622040.1, 146 aa)
- RplP, Ribosomal protein L16/L10AE (COG0197): STH8232_RS09575 (WP_002952157.1, 137 aa)
- RplQ, Ribosomal protein L17 (COG0203): STH8232_RS09480 (WP_002952134.1, 128 aa)
- RplR, Ribosomal protein L18 (COG0256): STH8232_RS09530 (WP_011681714.1, 118 aa)
- RplS, Ribosomal protein L19 (COG0335): STH8232_RS05955 (WP_002950935.1, 115 aa)
- RplT, Ribosomal protein L20 (COG0292): STH8232_RS05685 (WP_002885090.1, 119 aa)
- RplU, Ribosomal protein L21 (COG0261): STH8232_RS02315 (WP_002885597.1, 104 aa)
- RplV, Ribosomal protein L22 (COG0091): STH8232_RS09585 (WP_002887063.1, 114 aa)
- RplW, Ribosomal protein L23 (COG0089): STH8232_RS09600 (WP_002887066.1, 98 aa)
- RplX, Ribosomal protein L24 (COG0198): STH8232_RS09555 (WP_002885874.1, 101 aa)
- RpmA, Ribosomal protein L27 (COG0211): STH8232_RS02320 (WP_002885483.1, 96 aa)
- RpmB, Ribosomal protein L28 (COG0227): STH8232_RS09735 (WP_002952184.1, 62 aa)
- RpmC, Ribosomal protein L29 (COG0255): STH8232_RS09570 (WP_002952156.1, 68 aa)
- RpmD, Ribosomal protein L30/L7E (COG1841): STH8232_RS09520 (WP_002946172.1, 60 aa)
- RpmE, Ribosomal protein L31 (COG0254): STH8232_RS04125 (WP_022096810.1, 88 aa)
- RpmF, Ribosomal protein L32 (COG0333): STH8232_RS09810 (WP_014622059.1, 60 aa)
- RpmG, Ribosomal protein L33 (COG0267): STH8232_RS10205 (WP_002946904.1, 50 aa), STH8232_RS10390 (WP_002950233.1, 48 aa)
- RpmH, Ribosomal protein L34 (COG0230): STH8232_RS08965 (WP_002953513.1, 44 aa)
- RpmI, Ribosomal protein L35 (COG0291): STH8232_RS05690 (WP_011226064.1, 66 aa)
- RpmJ, Ribosomal protein L36 (COG0257): STH8232_RS10940 (WP_000868345.1, 38 aa)
Not found in this genome: RplY (COG1825)
